Aradu.84KC0 targets
Arachis duranensis, PlantRegMap

Method: promoter scan with the factor's binding motif, no further support

Genes with the motif in their promoter (553):
Aradu.TZ7IL, Aradu.GD973, Aradu.6H2KK, Aradu.2TK6V, Aradu.X1IG8, Aradu.IA5SB, Aradu.81T9C, Aradu.CMB5T, Aradu.C2D8C, Aradu.80VNE, Aradu.35NH5, Aradu.KL6Y0, Aradu.17DA9, Aradu.BFS1P, Aradu.Q9Q5V, Aradu.265QA, Aradu.X1DZR, Aradu.85GH9, Aradu.LC3C1, Aradu.45YRJ, Aradu.0S7BE, Aradu.F5WQR, Aradu.HY0IE, Aradu.HV63T, Aradu.Y1LT0,
Aradu.XKY0F, Aradu.3MV5M, Aradu.6A4Y4, Aradu.KXS0C, Aradu.WQQ8F, Aradu.7554T, Aradu.LC1QH, Aradu.97H3I, Aradu.FJ0CY, Aradu.D2EQL, Aradu.ZY9RD, Aradu.IIT7A, Aradu.5739Z, Aradu.R83ZM, Aradu.Q0WR7, Aradu.2VV41, Aradu.QR4H0, Aradu.R1DHB, Aradu.I7XQM, Aradu.Q5BZB, Aradu.XLP63, Aradu.SC5U0, Aradu.EUP1G, Aradu.BXI1P, Aradu.JDI8K,
Aradu.ZF73D, Aradu.0JJ1L, Aradu.HK7NE, Aradu.045XZ, Aradu.J3GJ6, Aradu.WDX5A, Aradu.BT2CM, Aradu.VTJ5N, Aradu.58D6P, Aradu.HN6JU, Aradu.3BZ0L, Aradu.MCK4G, Aradu.Q2T2Z, Aradu.GQ3IU, Aradu.G855J, Aradu.WQ585, Aradu.2HR11, Aradu.5L5FW, Aradu.N1VYM, Aradu.EK41B, Aradu.U55D3, Aradu.C342H, Aradu.0ZI26, Aradu.X7PMY, Aradu.XGX26,
Aradu.L5N5V, Aradu.2Z2HZ, Aradu.Q86QI, Aradu.41QE6, Aradu.HC71E, Aradu.6YP85, Aradu.R77I5, Aradu.967WL, Aradu.A85Y5, Aradu.Y9EKK, Aradu.VA5ME, Aradu.F4S75, Aradu.CV594, Aradu.46UHL, Aradu.15WKB, Aradu.TB70V, Aradu.E37Q4, Aradu.HT20E, Aradu.87BWV, Aradu.05657, Aradu.WG5L5, Aradu.1DI02, Aradu.S342L, Aradu.1232H, Aradu.X6QN1,
Aradu.RQH55, Aradu.E0BPX, Aradu.G9G5G, Aradu.BPZ0W, Aradu.S3JVB, Aradu.3NZ1R, Aradu.K270P, Aradu.A9DAK, Aradu.84FUZ, Aradu.LI8IM, Aradu.M8JHF, Aradu.R8WW5, Aradu.E6676, Aradu.54E80, Aradu.G1J98, Aradu.L5XNZ, Aradu.5V9IQ, Aradu.I8XEP, Aradu.RLJ5U, Aradu.C9E56, Aradu.Y8M5C, Aradu.FT4US, Aradu.1070C, Aradu.9B3W7, Aradu.N3Z2D,
Aradu.L0E9K, Aradu.KD9C1, Aradu.U3RQV, Aradu.DC7ZF, Aradu.73QU0, Aradu.YJC68, Aradu.918PU, Aradu.0FF9Q, Aradu.64LXI, Aradu.3F1JQ, Aradu.0YT1E, Aradu.XVQ3D, Aradu.8K0VW, Aradu.Y4NNN, Aradu.LBU2P, Aradu.BQ4KS, Aradu.048L3, Aradu.6T8XV, Aradu.HW9GG, Aradu.CXH1W, Aradu.CUD1F, Aradu.J8L6L, Aradu.2ZA2R, Aradu.QES0M, Aradu.A75ZA,
Aradu.X1RIB, Aradu.VNC99, Aradu.MA4F6, Aradu.F8XIB, Aradu.IFN67, Aradu.TC40J, Aradu.I8P7S, Aradu.ZU0H3, Aradu.VMJ3H, Aradu.W7NE9, Aradu.J29NK, Aradu.2J8II, Aradu.31356, Aradu.GH6V7, Aradu.L1SCT, Aradu.KR62J, Aradu.5G6NQ, Aradu.T5T0B, Aradu.XCH0C, Aradu.ER2GU, Aradu.20BN9, Aradu.YY1U3, Aradu.KAM7V, Aradu.F99CN, Aradu.5A3WW,
Aradu.1K9RY, Aradu.4K9XW, Aradu.5807D, Aradu.8LR63, Aradu.1T6RD, Aradu.X5UYX, Aradu.6VU3X, Aradu.GB8PJ, Aradu.666SA, Aradu.GD8PU, Aradu.TNM6D, Aradu.V4CWI, Aradu.U7PY3, Aradu.MW4UM, Aradu.83Q97, Aradu.A5SUY, Aradu.1Q849, Aradu.49UB9, Aradu.M35ZU, Aradu.21SS4, Aradu.G8ESS, Aradu.MTA5N, Aradu.X31Y2, Aradu.HX14E, Aradu.80YRY,
Aradu.X1N26, Aradu.ZXR62, Aradu.D7S91, Aradu.Q6596, Aradu.H23BN, Aradu.T0FDC, Aradu.JS58N, Aradu.E6ETJ, Aradu.H976G, Aradu.12UHM, Aradu.UN7ZL, Aradu.R61PZ, Aradu.SU8VS, Aradu.81T2E, Aradu.058CJ, Aradu.L2QMC, Aradu.J5Z4X, Aradu.8SL6P, Aradu.4NW6A, Aradu.QU7YZ, Aradu.Z77NU, Aradu.R9TCK, Aradu.LXV3E, Aradu.J94LY, Aradu.FC172,
Aradu.ZJ166, Aradu.CY5GH, Aradu.UXG76, Aradu.FV17L, Aradu.YCH9Z, Aradu.KU6WK, Aradu.87H3B, Aradu.S1X34, Aradu.A91M9, Aradu.DPF5W, Aradu.4N852, Aradu.V4S8W, Aradu.Y6MST, Aradu.Y6F9Q, Aradu.55X1N, Aradu.8EH4T, Aradu.DV1EL, Aradu.K358E, Aradu.YC25B, Aradu.JV8RS, Aradu.A0BQI, Aradu.EI138, Aradu.GDD2D, Aradu.WY1S9, Aradu.VHJ4V,
Aradu.QIF4L, Aradu.B5E0M, Aradu.2B68E, Aradu.A9RVD, Aradu.L4TCW, Aradu.UVG4U, Aradu.KQ4EG, Aradu.YX5KQ, Aradu.GB7Z4, Aradu.P2U93, Aradu.FG45A, Aradu.FG7MN, Aradu.VQ2JX, Aradu.IK07D, Aradu.961SY, Aradu.CQP4I, Aradu.7LW3E, Aradu.KQE3Z, Aradu.H2D6Q, Aradu.IAT6Q, Aradu.CDA12, Aradu.D43UE, Aradu.X0RNL, Aradu.K8L18, Aradu.Q81TJ,
Aradu.I98S9, Aradu.XCW3G, Aradu.P38DA, Aradu.N624Z, Aradu.K09RR, Aradu.1KA4U, Aradu.P4NS0, Aradu.09PKT, Aradu.Y58PW, Aradu.YR9X0, Aradu.1676F, Aradu.HK1JB, Aradu.GVQ3S, Aradu.TPT08, Aradu.AZ4P7, Aradu.GV74G, Aradu.346ET, Aradu.AS0YA, Aradu.B6WV3, Aradu.A8347, Aradu.KT6I1, Aradu.55SXN, Aradu.CB4YQ, Aradu.D0263, Aradu.ZTA1W,
Aradu.Q350M, Aradu.XWZ7Z, Aradu.AA33X, Aradu.P0MQQ, Aradu.L59VH, Aradu.YT4C2, Aradu.LL6JS, Aradu.L0ZRS, Aradu.U1XFT, Aradu.2M68Q, Aradu.WXU1F, Aradu.H853J, Aradu.LK89V, Aradu.RTJ96, Aradu.130HL, Aradu.Q50CI, Aradu.44A4W, Aradu.F2X7L, Aradu.SPV18, Aradu.98FLM, Aradu.A8RS9, Aradu.DJ0H7, Aradu.D19ER, Aradu.97RKA, Aradu.RLI9N,
Aradu.M49GJ, Aradu.82TAC, Aradu.KX16C, Aradu.42UNZ, Aradu.04GA0, Aradu.7V9MQ, Aradu.8R8AW, Aradu.Y3H6C, Aradu.668QS, Aradu.CJN7V, Aradu.Y92M0, Aradu.YE0CC, Aradu.ZJ7LY, Aradu.Z35AI, Aradu.E090E, Aradu.QEK0G, Aradu.C9EXS, Aradu.1D15U, Aradu.IVL7E, Aradu.C13LV, Aradu.PW2UM, Aradu.GKD3R, Aradu.31HAC, Aradu.DIN6F, Aradu.83NKD,
Aradu.Q4764, Aradu.6F78P, Aradu.YB498, Aradu.587HT, Aradu.PF3PK, Aradu.KW9CN, Aradu.161U1, Aradu.HF0IF, Aradu.SXB8E, Aradu.EC99Y, Aradu.03KYM, Aradu.J8M5W, Aradu.W8Y2J, Aradu.ZE8WS, Aradu.GDY4Y, Aradu.477E5, Aradu.CK4R0, Aradu.B3PEJ, Aradu.EU2WG, Aradu.5Q5WN, Aradu.D9BTA, Aradu.D1PNR, Aradu.HX6U0, Aradu.P4PRT, Aradu.V0X8K,
Aradu.L2XCF, Aradu.6S1TP, Aradu.U8T9F, Aradu.Y2B0V, Aradu.W8T1W, Aradu.M360I, Aradu.QZ44H, Aradu.M694K, Aradu.49BKS, Aradu.NMQ1N, Aradu.I664D, Aradu.8247R, Aradu.G8BZQ, Aradu.4D2H2, Aradu.U4MXP, Aradu.55G1C, Aradu.P6338, Aradu.TTL74, Aradu.RBD4B, Aradu.H9U8I, Aradu.CDT2R, Aradu.LP5PC, Aradu.P3C6F, Aradu.L6UMG, Aradu.VR1LX,
Aradu.X5JN9, Aradu.P069T, Aradu.8L7DK, Aradu.RZN85, Aradu.Q79G9, Aradu.K1A13, Aradu.E7Q3J, Aradu.GS201, Aradu.PJ32C, Aradu.EL6GV, Aradu.IEW5N, Aradu.0QQ3Z, Aradu.RZ6Q3, Aradu.ZW0KJ, Aradu.33SBY, Aradu.KYD7Z, Aradu.A0QSC, Aradu.UQB7J, Aradu.2II5H, Aradu.B1IPV, Aradu.NBT3I, Aradu.66564, Aradu.31UFB, Aradu.B7233, Aradu.XKA4D,
Aradu.SH88G, Aradu.8D3SW, Aradu.1IC89, Aradu.CPH08, Aradu.M530F, Aradu.83ADT, Aradu.WS6UW, Aradu.54930, Aradu.P89CD, Aradu.EWH58, Aradu.C9H0X, Aradu.UHQ86, Aradu.A800N, Aradu.49RAX, Aradu.NY6FW, Aradu.62CWM, Aradu.DV5TN, Aradu.752ZV, Aradu.1G4QF, Aradu.BW6LY, Aradu.K5CZR, Aradu.N7PVF, Aradu.6I89B, Aradu.03WW6, Aradu.DEI3I,
Aradu.P7CW3, Aradu.DM6NG, Aradu.GB0MR, Aradu.X9ZB3, Aradu.QWP4U, Aradu.9HQ2J, Aradu.PL7IJ, Aradu.W3AUF, Aradu.LL55Y, Aradu.4N3HV, Aradu.3QP1P, Aradu.VH05G, Aradu.G7CLL, Aradu.B85DM, Aradu.P391D, Aradu.4M13V, Aradu.L130Z, Aradu.I8U9S, Aradu.L6D5M, Aradu.VZG8I, Aradu.93V6U, Aradu.PG7C4, Aradu.U07QV, Aradu.M8CZU, Aradu.6JI26,
Aradu.RV0AJ, Aradu.EXN4Y, Aradu.6X22V, Aradu.MJT2G, Aradu.VC6I6, Aradu.ZPV88, Aradu.HL1PG, Aradu.GN0HP, Aradu.D0Z4W, Aradu.LAA50, Aradu.JQ5JF, Aradu.MF6JY, Aradu.F7F3W, Aradu.5YQ7H, Aradu.CT1LD, Aradu.LJH45, Aradu.YF7CH, Aradu.D2AEC, Aradu.HYV5G, Aradu.9AR70, Aradu.Q0BWX, Aradu.RHI8U, Aradu.L4C7Z, Aradu.2M8T2, Aradu.S9HVX,
Aradu.CZP85, Aradu.RN59F, Aradu.HT46D, Aradu.249ZN, Aradu.YTR8J, Aradu.21RZT, Aradu.RZ0Q2, Aradu.TU9RX, Aradu.2Z3D9, Aradu.HWT05, Aradu.3A44R, Aradu.Y9J0U, Aradu.RQ9JK, Aradu.IA52W, Aradu.6MI8W, Aradu.HC4A1, Aradu.H56YA, Aradu.W9N60, Aradu.V5K3W, Aradu.D9N8W, Aradu.N7G3E, Aradu.I3I8S, Aradu.28K5D, Aradu.66L0Y, Aradu.SKD57,
Aradu.GF39G, Aradu.DDR3R, Aradu.2W7VB, Aradu.V7RU0, Aradu.W5BG0, Aradu.Z9KZG, Aradu.1F8U9, Aradu.K26ER, Aradu.Y7I9D, Aradu.ISL1Y, Aradu.IEH48, Aradu.P6B7L, Aradu.Z1JE4, Aradu.T3VDH, Aradu.GX25B, Aradu.EA514, Aradu.PW6QG, Aradu.2NW4N, Aradu.5Q1VY, Aradu.TM9FX, Aradu.WGV3K, Aradu.Q04UM, Aradu.PX8PM, Aradu.JN0DJ, Aradu.B2WAQ,
Aradu.QYJ0L, Aradu.ZV8AX, Aradu.XB7HB
